Organism: Legionella jordanis. Proteins placed by automatic annotation (unreviewed entries).

Sub-pathway: (S)-tetrahydrodipicolinate from L-aspartate
Step 1 of 4: aspartate kinase (EC 2.7.2.4). Genes: lysAC_1 (Ljor_0820, A0A0W0V8T9)
  L-aspartate + ATP = 4-phospho-L-aspartate + ADP [RHEA:23776]
Step 2 of 4: aspartate-semialdehyde dehydrogenase (EC 1.2.1.11). Genes: asd (Ljor_1026, A0A0W0V9F6)
  L-aspartate 4-semialdehyde + phosphate + NADP(+) = 4-phospho-L-aspartate + NADPH + H(+) [RHEA:24284]
Step 3 of 4: 4-hydroxy-tetrahydrodipicolinate synthase (EC 4.3.3.7). Genes: dapA (Ljor_2703, A0A0W0VET5)
  L-aspartate 4-semialdehyde + pyruvate = (2S,4S)-4-hydroxy-2,3,4,5-tetrahydrodipicolinate + H2O + H(+) [RHEA:34171]
Step 4 of 4: 4-hydroxy-tetrahydrodipicolinate reductase (EC 1.17.1.8). Genes: dapB (Ljor_2024, A0A0W0VCY6)
  (S)-2,3,4,5-tetrahydrodipicolinate + NAD(+) + H2O = (2S,4S)-4-hydroxy-2,3,4,5-tetrahydrodipicolinate + NADH + H(+) [RHEA:35323]
  (S)-2,3,4,5-tetrahydrodipicolinate + NADP(+) + H2O = (2S,4S)-4-hydroxy-2,3,4,5-tetrahydrodipicolinate + NADPH + H(+) [RHEA:35331]

Sub-pathway: LL-2,6-diaminopimelate from (S)-tetrahydrodipicolinate (succinylase route)
Step 1 of 3: 2,3,4,5-tetrahydropyridine-2,6-dicarboxylate N-succinyltransferase (EC 2.3.1.117). Genes: dapD (Ljor_0614, A0A0W0V871)
  (S)-2,3,4,5-tetrahydrodipicolinate + succinyl-CoA + H2O = (S)-2-succinylamino-6-oxoheptanedioate + CoA [RHEA:17325]
Step 3 of 3: succinyl-diaminopimelate desuccinylase (EC 3.5.1.18). Genes: dapE (Ljor_0615, A0A0W0V852)
  N-succinyl-(2S,6S)-2,6-diaminopimelate + H2O = (2S,6S)-2,6-diaminopimelate + succinate [RHEA:22608]

Sub-pathway: DL-2,6-diaminopimelate from LL-2,6-diaminopimelate
Step 1 of 1: diaminopimelate epimerase (EC 5.1.1.7). Genes: dapF (Ljor_1905, A0A0W0VBX4)
  (2S,6S)-2,6-diaminopimelate = meso-2,6-diaminopimelate [RHEA:15393]

Not placed at a step:
Other members. Genes: lysAC_2 (Ljor_0834, A0A0W0V8V8)

Pathway: L-lysine biosynthesis via DAP pathway (amino-acid biosynthesis) in Legionella jordanis.
